Styrene degradation - Antarcticibacterium flavum
KEGG pathway afla00643
Organism: Antarcticibacterium flavum (Prokaryotes > Bacteria > Bacteroidota > Antarcticibacterium)
The steps and any description are KEGG's general ones. This genome's genes are matched to them by orthology.
Class: Metabolism > Xenobiotics biodegradation and metabolism

[Reactions]
  Homogentisate => 4-Maleylacetoacetate. Homogentisate + Oxygen <=> 4-Maleylacetoacetate (R02519, EC 1.13.11.5). Catalysed by homogentisate 1,2-dioxygenase: FHG64_08850.
  4-Fumarylacetoacetate => Fumarate + Acetoacetate. Acetoacetate + Fumarate <=> 4-Fumarylacetoacetate + H2O (R01364, EC 3.7.1.2). Catalysed by fumarylacetoacetase: fahA (FHG64_16500).
  Acrylamide => Acrylic acid. Acrylic acid + Ammonia <=> Acrylamide + H2O (R05551, EC 3.5.1.4). Catalysed by amidase: FHG64_15655.
  3-Vinylcatechol => 2-Hydroxy-6-oxoocta-2,4,7-trienoate. 3-Vinylcatechol + Oxygen <=> 2-Hydroxy-6-oxoocta-2,4,7-trienoate (R05404, EC 1.13.11.2). Catalysed by catechol 2,3-dioxygenase: FHG64_04680.
  2-Phenylacetamide => Phenylacetic acid. 2-Phenylacetamide + H2O <=> Phenylacetic acid + Ammonia (R02540, EC 3.5.1.4). Catalysed by amidase: FHG64_15655.
